Tricarboxylic acid cycle in Tabanus bromius

Class: Carbohydrate metabolism. Proteins placed by automatic annotation (unreviewed entries).

Sub-pathway: isocitrate from oxaloacetate
Step 1 of 2: citrate synthase (unknown stereospecificity) (EC 2.3.3.16); citrate (Si)-synthase (EC 2.3.3.1). Genes: A0A0K8TSU1
  oxaloacetate + acetyl-CoA + H2O = citrate + CoA + H(+) [RHEA:16845]

Sub-pathway: succinate from succinyl-CoA (ligase route)
Step 1 of 1: succinate--CoA ligase (ADP-forming) (EC 6.2.1.5); succinate--CoA ligase (GDP-forming) (EC 6.2.1.4). Genes: A0A0K8TN56
  succinate + ATP + CoA = succinyl-CoA + ADP + phosphate [RHEA:17661]
  GTP + succinate + CoA = succinyl-CoA + GDP + phosphate [RHEA:22120]
Step 1 of 1: succinate--CoA ligase (GDP-forming) (EC 6.2.1.4). Genes: A0A0K8TLA4
  GTP + succinate + CoA = succinyl-CoA + GDP + phosphate [RHEA:22120]

Sub-pathway: fumarate from succinate (eukaryal route)
Step 1 of 1: succinate dehydrogenase (EC 1.3.5.1). Genes: A0A0K8TTF2, A0A0K8TTG4
  a quinone + succinate = fumarate + a quinol [RHEA:40523]

Not placed at a step:
Other members. Genes: A0A0K8TP15
